DTDP-L-rhamnose biosynthesis in Yimella lutea

Class: Carbohydrate biosynthesis. Proteins placed by automatic annotation (unreviewed entries).

Other members. Genes: FB459_1319 (A0A542EEW5)
